Streptococcus pneumoniae 2245STDY6105839
========================================

Carbohydrate-active enzymes of this genome, by CAZy family (locus or protein name [GenBank protein]).
Taxonomy ID: 1313
Lineage: cellular organisms; Bacteria; Bacillati; Bacillota; Bacilli; Lactobacillales; Streptococcaceae; Streptococcus
Glycoside Hydrolases (GH) in 43 proteins; GlycosylTransferases (GT) in 36 proteins; Polysaccharide Lyases (PL) in 2 proteins; Carbohydrate Esterases (CE) in 3 proteins; Carbohydrate-Binding Modules (CBM) in 17 proteins

GH1
  SAMEA3389228_00270 (Gmud_1) [VFI36531.1]
  SAMEA3389228_00450 (Lacg_1) [VFI37509.1]
  SAMEA3389228_00676 (BglA) (fragment) [VFI38914.1]
  SAMEA3389228_00301 (CelA) [VFI36685.1]
  SAMEA3389228_01098 (Lacg_2) [VFI42105.1]
  SAMEA3389228_00538 (BglH) [VFI38020.1]
  SAMEA3389228_01881 (Gmud_2) [VFI47369.1]
GH2+CBM71+CBM71
  SAMEA3389228_00596 (LacZ) [VFI38382.1]
GH13
  SAMEA3389228_01278 (AmyS) [VFI43497.1]
  SAMEA3389228_00339 (DexB) [VFI36871.1]
  SAMEA3389228_01733 (TreC) [VFI46563.1]
  SAMEA3389228_01746 (GtfA) [VFI46641.1]
GH20
  SAMEA3389228_02003 [VFI47906.1]
GH20+GH20
  SAMEA3389228_00069 (Strh_1) [VFI35530.1]
GH23
  SAMEA3389228_00953 [VFI40968.1]
GH25
  SAMEA3389228_01446 (LytC) [VFI44811.1]
  SAMEA3389228_00915 [VFI40703.1]
GH29
  SAMEA3389228_02023 [VFI47985.1]
  SAMEA3389228_02008 [VFI47926.1]
GH31
  SAMEA3389228_00310 (YicI) [VFI36732.1]
GH32
  SAMEA3389228_01645 (SacA) [VFI46049.1]
  SAMEA3389228_01569 (ScrB) [VFI45594.1]
GH35
  SAMEA3389228_00071 (BgaC) [VFI35540.1]
GH36
  SAMEA3389228_01751 (AgaN) [VFI46671.1]
  SAMEA3389228_02022 [VFI47981.1]
  SAMEA3389228_02021 (RafA) [VFI47977.1]
GH38
  SAMEA3389228_02005 (MngB) [VFI47915.1]
GH73
  SAMEA3389228_00894 (Lytb_3) [VFI40531.1]
GH77
  SAMEA3389228_01974 (MalM) [VFI47792.1]
GH85+CBM32
  SAMEA3389228_00469 (Strh_2) [VFI37611.1]
GH88
  SAMEA3389228_00319 (UgL) [VFI36776.1]
GH92
  SAMEA3389228_02007 [VFI47923.1]
GH95
  SAMEA3389228_01506 [VFI45228.1]
GH101+CBM32
  SAMEA3389228_00357 [VFI36967.1]
GH125
  SAMEA3389228_02006 [VFI47919.1]
GH185
  SAMEA3389228_00448 [VFI37497.1]
GT2
  SAMEA3389228_00105 (PgaC) [VFI35706.1]
  SAMEA3389228_01610 (fragment) [VFI45843.1]
  SAMEA3389228_00087 (fragment) [VFI35616.1]
  SAMEA3389228_01263 (Hyad_1) [VFI43376.1]
  SAMEA3389228_00140 (Kfoc_2) [VFI35882.1]
  SAMEA3389228_01611 (Kfoc_3) (fragment) [VFI45850.1]
  SAMEA3389228_01616 (Hyad_2) [VFI45881.1]
  SAMEA3389228_00086 (Kfoc_1) (fragment) [VFI35611.1]
  SAMEA3389228_01472 (GtrB) [VFI44989.1]
  SAMEA3389228_00348 (CpsH) [VFI36916.1]
GT2+GT8
  SAMEA3389228_01618 (Gspa_4) [VFI45895.1]
GT4
  SAMEA3389228_01264 (CotsA) [VFI43384.1]
  SAMEA3389228_00139 (MshA) [VFI35877.1]
  SAMEA3389228_01007 (MgtA) [VFI41386.1]
  SAMEA3389228_01604 (TagE) [VFI45803.1]
  SAMEA3389228_01006 (CpoA) [VFI41378.1]
GT5
  SAMEA3389228_01056 (GlgA) [VFI41774.1]
GT8
  SAMEA3389228_01603 [VFI45797.1]
  SAMEA3389228_01612 (Gspa_1) [VFI45856.1]
  SAMEA3389228_01613 (Gspa_2) [VFI45862.1]
  SAMEA3389228_00421 (fragment) [VFI37332.1]
  SAMEA3389228_01617 (fragment) [VFI45887.1]
GT8+GT101
  SAMEA3389228_01614 (Gspa_3) [VFI45868.1]
GT26
  SAMEA3389228_00346 (TagA) [VFI36906.1]
GT28
  SAMEA3389228_00635 (MurG) [VFI38656.1]
GT35
  SAMEA3389228_01973 (Glgp-2) [VFI47789.1]
GT51
  SAMEA3389228_00358 (Pbp1A) [VFI36973.1]
  SAMEA3389228_01870 (Pbp2A) [VFI47303.1]
  SAMEA3389228_01966 (Pbp1B) [VFI47761.1]
GT113
  SAMEA3389228_01615 [VFI45875.1]
GT119
  SAMEA3389228_00997 (FtsW) [VFI41314.1]
  SAMEA3389228_00741 (RodA) [VFI39366.1]
GT121
  SAMEA3389228_01745 [VFI46635.1]
GT131
  SAMEA3389228_00349 [VFI36921.1]
PL12
  SAMEA3389228_00324 [VFI36799.1]
CE4
  SAMEA3389228_01361 (PgdA) [VFI44149.1]
CE7
  SAMEA3389228_01544 (CaH) [VFI45447.1]
CE9
  SAMEA3389228_01915 (NagA) [VFI47564.1]
CBM34+GH13
  SAMEA3389228_00969 (NplT) (fragment) [VFI41099.1]
CBM40+GH33
  neuraminidase (Nana_3) [VFI45434.1]
CBM40+GH33+GH33
  SAMEA3389228_01536 (NanB) [VFI45400.1]
CBM41+CBM41+CBM48+GH13
  SAMEA3389228_00273 (Pula_1) [VFI36546.1]
CBM41+CBM48+GH13
  SAMEA3389228_01051 (Pula_2) [VFI41734.1]
CBM47
  SAMEA3389228_00761 (FlaR) (fragment) [VFI39526.1]
  SAMEA3389228_00762 (Ply_1) (fragment) [VFI39533.1]
CBM48+GH13
  SAMEA3389228_01053 (GlgB) [VFI41750.1]
CBM50
  SAMEA3389228_00111 (XlyA) [VFI35736.1]
  SAMEA3389228_01923 [VFI47603.1]
CBM51+CBM51+GH98
  SAMEA3389228_02020 (Fucolectin-reL) [VFI47974.1]
CBM70+PL8
  SAMEA3389228_00312 [VFI36742.1]